Fatty acid reduction for biolumincescence in Saccharothrix tamanrassetensis

Class: Lipid metabolism. Proteins placed by automatic annotation (unreviewed entries).

Member: long-chain-fatty-acyl-CoA reductase (EC 1.2.1.50). Genes: FHS29_000145 (A0A841CC39), FHS29_005464 (A0A841CSA8)
  a long-chain fatty aldehyde + NADP(+) + CoA = a long-chain fatty acyl-CoA + NADPH + H(+) [RHEA:15437]
